A KEGG organism pathway
Organism: Methanosalsum zhilinae (Prokaryotes > Archaea > Methanobacteriota > Methanosalsum)
The steps and any description are KEGG's general ones. This genome's genes are matched to them by orthology.

[Reactions]
  alpha-D-Galactose 1-phosphate + UDP-glucose <=> UDP-alpha-D-galactose + D-Glucose 1-phosphate. UDP-glucose + alpha-D-Galactose 1-phosphate <=> D-Glucose 1-phosphate + UDP-alpha-D-galactose (R00955, EC 2.7.7.12). Catalysed by UDPglucose--hexose-1-phosphate uridylyltransferase: Mzhil_1386.
  D-Glucose 1-phosphate <=> UDP-glucose. UTP + D-Glucose 1-phosphate <=> Diphosphate + UDP-glucose (R00289, EC 2.7.7.9). Catalysed by UTP--glucose-1-phosphate uridylyltransferase: Mzhil_1640.
  D-Glucose 1-phosphate <=> alpha-D-Glucose 6-phosphate (R00959, EC 5.4.2.2). Catalysed by phosphomannomutase / phosphoglucomutase: Mzhil_1815.

Name of this pathway: Galactose metabolism - Methanosalsum zhilinae
KEGG pathway mzh00052
Class: Metabolism > Carbohydrate metabolism
